# Sulfur metabolism - Brachypodium distachyon (stiff brome)
KEGG pathway bdi00920
Organism: Brachypodium distachyon (stiff brome) (Eukaryotes > Plants > Monocots > Grass family)
Genes are placed on KEGG's reference pathway by orthology. The organism may not use every step.
Class: Metabolism > Energy metabolism

[Assimilatory sulfate reduction, plants, sulfate => H2S (module M00987, complete in this genome)]
1) Sulfate <=> Adenylyl sulfate. ATP + Sulfate <=> Diphosphate + Adenylyl sulfate (R00529, EC 2.7.7.4). Catalysed by 3'-phosphoadenosine 5'-phosphosulfate synthase: 100832387, 100837643.
2) Adenylyl sulfate => Sulfite. AMP + Sulfite + Glutathione disulfide <=> Adenylyl sulfate + 2 Glutathione (R05717, EC 1.8.4.9). Catalysed by adenylyl-sulfate reductase (glutathione): 100828269.
3) Sulfite <=> Hydrogen sulfide. Hydrogen sulfide + 6 Oxidized ferredoxin + 3 H2O <=> Sulfite + 6 Reduced ferredoxin + 6 H+ (R00859, EC 1.8.7.1). Catalysed by sulfite reductase (ferredoxin): 100821707.

[Cysteine biosynthesis, serine => cysteine (module M00021, complete in this genome)]
1) L-Serine => O-Acetyl-L-serine. L-Serine + Acetyl-CoA <=> O-Acetyl-L-serine + CoA (R00586, EC 2.3.1.30). Catalysed by serine O-acetyltransferase: 100822275, 100828794, 100836948, 100837003.
2) O-Acetyl-L-serine + Hydrogen sulfide => L-Cysteine. O-Acetyl-L-serine + Hydrogen sulfide <=> L-Cysteine + Acetate (R00897, EC 2.5.1.47). Catalysed by cysteine synthase: 100821133, 100821984, 100832897, 100834135, 100839817, 100843619, 100846131; L-3-cyanoalanine synthase/ cysteine synthase: 100835065.

[Further reactions]
- Adenylyl sulfate => 3'-Phosphoadenylyl sulfate. ATP + Adenylyl sulfate <=> ADP + 3'-Phosphoadenylyl sulfate (R00509, EC 2.7.1.25). Catalysed by adenylylsulfate kinase: 100824573, 100824622, 100827313; 3'-phosphoadenosine 5'-phosphosulfate synthase: 100832387, 100837643.
- Sulfate <=> Adenylyl sulfate. ADP + Sulfate <=> Orthophosphate + Adenylyl sulfate (R00530, EC 2.7.7.5). Catalysed by sulfate adenylyltransferase (ADP) / adenylylsulfatase: 100844945.
- Adenylyl sulfate => Sulfate. Adenylyl sulfate + H2O <=> AMP + Sulfate (R00531, EC 3.6.2.1). Catalysed by sulfate adenylyltransferase (ADP) / adenylylsulfatase: 100844945.
- 3'-Phosphoadenylyl sulfate => Adenylyl sulfate. 3'-Phosphoadenylyl sulfate + H2O <=> Adenylyl sulfate + Orthophosphate (R00508, EC 3.1.3.7). Catalysed by 3'(2'), 5'-bisphosphate nucleotidase: 100845163, 100845394; 3'(2'), 5'-bisphosphate nucleotidase / inositol polyphosphate 1-phosphatase: 100844934.
- Sulfite => Sulfate. Sulfite + Oxygen + H2O <=> Sulfate + Hydrogen peroxide (R00533, EC 1.8.3.1). Catalysed by sulfite oxidase: 100842572.
- S-Sulfanylglutathione => Sulfite. S-Sulfanylglutathione + Oxygen + H2O <=> Glutathione + Sulfite (R08678, EC 1.13.11.18). Catalysed by sulfur dioxygenase: 100826131.
- Methanethiol => Hydrogen sulfide. Methanethiol + Oxygen + H2O <=> Hydrogen sulfide + Formaldehyde + Hydrogen peroxide (R01851, EC 1.8.3.4). Catalysed by methanethiol oxidase: 100840507.
- Thiosulfate => Sulfite. Thiosulfate + Cyanide ion <=> Sulfite + Thiocyanate (R01931, EC 2.8.1.1). Catalysed by thiosulfate/3-mercaptopyruvate sulfurtransferase: 100825821, 100827678, 100832079.

[Modules complete in this genome]
- Cysteine biosynthesis, serine => cysteine (M00021)
- Assimilatory sulfate reduction, plants, sulfate => H2S (M00987)
